One subsystem of AGORA2 Proteus vulgaris MGYG HGUT 02516, a genome-scale metabolic model of Proteus vulgaris MGYG HGUT 02516, version 2.01: 11 reactions and 9 genes.
Reactions are grouped by the subsystem they have in other AGORA2 strains.

1. 3-methyl-2-oxobutanoate hydroxymethyltransferase, EC 2.1.2.11
   3-methyl-2-oxobutanoate + H2O + 5,10-Methylenetetrahydrofolate → 2-Dehydropantoate + 5,6,7,8-Tetrahydrofolate  (cytoplasm)
   Genes: Proteus_vulgaris_MGYG_HGUT_02516__.RAST.CDS.2254
   MetaNetX MNXR3626

2. 2 dehydropantoate 2 reductase, EC 1.1.1.169
   2-Dehydropantoate + H+ + NADPH ⇌ NADP+ + (R)-Pantoate  (cytoplasm)
   Genes: Proteus_vulgaris_MGYG_HGUT_02516__.RAST.CDS.3322 or Proteus_vulgaris_MGYG_HGUT_02516__.RAST.CDS.2149
   MetaNetX MNXR1788

3. pantothenate synthase, EC 6.3.2.1
   beta-alanine + ATP + (R)-Pantoate → AMP + H+ + (R)-Pantothenate + Diphosphate  (cytoplasm)
   Genes: Proteus_vulgaris_MGYG_HGUT_02516__.RAST.CDS.2253
   MetaNetX MNXR4088

4. Pantothenate Kinase, EC 2.7.1.33
   ATP + (R)-Pantothenate → D-4-Phosphopantothenate + ADP + H+  (cytoplasm)
   Rhea 16376; KEGG R03018; MetaNetX MNXR103050

5. Phosphopantothenate-Cysteine Ligase, EC 6.3.2.-, 6.3.2.5
   D-4-Phosphopantothenate + ATP + L-cysteine → N-((R)-4-Phosphopantothenoyl)-L-cysteine + AMP + H+ + Diphosphate  (cytoplasm)
   Genes: Proteus_vulgaris_MGYG_HGUT_02516__.RAST.CDS.3060
   Rhea 25159; KEGG R04230; MetaNetX MNXR103120

6. Phosphopantothenoylcysteine Decarboxylase, EC 4.1.1.36
   N-((R)-4-Phosphopantothenoyl)-L-cysteine + H+ → CO2 + Pantetheine 4-phosphate  (cytoplasm)
   Genes: Proteus_vulgaris_MGYG_HGUT_02516__.RAST.CDS.3060 and Proteus_vulgaris_MGYG_HGUT_02516__.RAST.CDS.3060
   Rhea 16796; KEGG R03269; MetaNetX MNXR103098

7. Phosphopantetheine Adenylyltransferase (Ec 2.7.7.3)
   ATP + H+ + Pantetheine 4-phosphate → Dephospho-CoA + Diphosphate  (cytoplasm)
   Genes: Proteus_vulgaris_MGYG_HGUT_02516__.RAST.CDS.3071
   MetaNetX MNXR4514

8. Dephospho Coenzyme A Kinase, EC 2.7.1.24
   ATP + Dephospho-CoA → ADP + CoA + H+  (cytoplasm)
   Genes: Proteus_vulgaris_MGYG_HGUT_02516__.RAST.CDS.1658
   Rhea 18248; KEGG R00130; MetaNetX MNXR97762

9. (R)-4-Phosphopantothenate:L-Cysteine Ligase Ec:6.3.2.5
   D-4-Phosphopantothenate + CTP + L-cysteine → N-((R)-4-Phosphopantothenoyl)-L-cysteine + CMP + H+ + Diphosphate  (cytoplasm)
   Genes: Proteus_vulgaris_MGYG_HGUT_02516__.RAST.CDS.3060
   MetaNetX MNXR4400

10. acyl-carrier protein synthase, EC 2.7.8.7
   apoprotein + CoA → acyl carrier protein + H+ + adenosine 3,5-bismonophosphate(4-)  (cytoplasm)
   Genes: Proteus_vulgaris_MGYG_HGUT_02516__.RAST.CDS.1539
   MetaNetX MNXR81542

11. [acyl-carrier-protein] phosphodiesterase, EC 3.1.4.14
   acyl carrier protein + H2O → apoprotein + H+ + Pantetheine 4-phosphate  (cytoplasm)
   Genes: Proteus_vulgaris_MGYG_HGUT_02516__.RAST.CDS.2125
   MetaNetX MNXR81549

Subsystem: CoA synthesis